# Phenylalanine metabolism - Nordella sp. HKS 07
KEGG pathway noh00360
Organism: Nordella sp. HKS 07 (Prokaryotes > Bacteria > Alphaproteobacteria > Nordella)
The steps and any description are KEGG's general ones. This genome's genes are matched to them by orthology.
Class: Metabolism > Amino acid metabolism

Reactions
trans-Cinnamate => cis-3-(3-Carboxyethenyl)-3,5-cyclohexadiene-1,2-diol. trans-Cinnamate + Oxygen + NADH + H+ <=> cis-3-(3-Carboxyethenyl)-3,5-cyclohexadiene-1,2-diol + NAD+ (R06783, EC 1.14.12.19). Catalysed by 3-phenylpropionate/trans-cinnamate dioxygenase ferredoxin reductase component: G5V57_29030.
2-Hydroxy-2,4-pentadienoate => 4-Hydroxy-2-oxopentanoate. 2-Hydroxy-2,4-pentadienoate + H2O <=> 4-Hydroxy-2-oxopentanoate (R02601, EC 4.2.1.80). Catalysed by 2-keto-4-pentenoate hydratase: G5V57_02715.
Phenylacetic acid => Phenylacetyl-CoA. ATP + Phenylacetic acid + CoA <=> AMP + Diphosphate + Phenylacetyl-CoA (R02539, EC 6.2.1.30). Catalysed by phenylacetate-CoA ligase: G5V57_07565.
5-Carboxy-2-pentenoyl-CoA => (3S)-3-Hydroxyadipyl-CoA. 5-Carboxy-2-pentenoyl-CoA + H2O <=> (3S)-3-Hydroxyadipyl-CoA (R06942, EC 4.2.1.17). Catalysed by enoyl-CoA hydratase: G5V57_13880.
(3S)-3-Hydroxyadipyl-CoA => 3-Oxoadipyl-CoA. (3S)-3-Hydroxyadipyl-CoA + NAD+ <=> 3-Oxoadipyl-CoA + NADH + H+ (R06941, EC 1.1.1.157). Catalysed by 3-hydroxybutyryl-CoA dehydrogenase: G5V57_10665.
Phenylpropanoate => cis-3-(Carboxy-ethyl)-3,5-cyclo-hexadiene-1,2-diol. Phenylpropanoate + Oxygen + NADH + H+ <=> cis-3-(Carboxy-ethyl)-3,5-cyclo-hexadiene-1,2-diol + NAD+ (R06782, EC 1.14.12.19). Catalysed by 3-phenylpropionate/trans-cinnamate dioxygenase ferredoxin reductase component: G5V57_29030.
Phenylpyruvate <=> L-Phenylalanine. L-Phenylalanine + 2-Oxoglutarate <=> Phenylpyruvate + L-Glutamate (R00694, EC 2.6.1.1, 2.6.1.9). Catalysed by aspartate aminotransferase: G5V57_00845, G5V57_30580; histidinol-phosphate aminotransferase: G5V57_10760, G5V57_25640, G5V57_32570.
D-Phenylalanine => Phenylpyruvate. D-Phenylalanine + H2O + Quinone <=> Phenylpyruvate + Ammonia + Hydroquinone (R01374, EC 1.4.5.1). Catalysed by D-amino-acid dehydrogenase: G5V57_07310, G5V57_08345, G5V57_09735, G5V57_14815, G5V57_21035.
Phenylpyruvate => 2-Hydroxyphenylacetate. Phenylpyruvate + Oxygen <=> 2-Hydroxyphenylacetate + CO2 (R01372, EC 1.13.11.27). Catalysed by 4-hydroxyphenylpyruvate dioxygenase: hppD (G5V57_12975).
Phenylacetaldehyde <=> Phenylacetic acid. Phenylacetaldehyde + NAD+ + H2O <=> Phenylacetic acid + NADH + H+ (R02536, EC 1.2.1.39). Catalysed by phenylacetaldehyde dehydrogenase: G5V57_17155.
D-Phenylalanine <=> Phenylpyruvate. D-Phenylalanine + 2-Oxoglutarate <=> Phenylpyruvate + D-Glutamate (R01582, EC 2.6.1.21). Catalysed by D-alanine transaminase: G5V57_04270.
2-Phenylacetamide => Phenylacetic acid. 2-Phenylacetamide + H2O <=> Phenylacetic acid + Ammonia (R02540, EC 3.5.1.4). Catalysed by amidase: G5V57_07265, G5V57_09770, G5V57_11210, G5V57_12470, G5V57_15950, G5V57_21495, G5V57_25205.
L-Phenylalanine => 2-Phenylacetamide. L-Phenylalanine + Oxygen <=> 2-Phenylacetamide + CO2 (R00698, EC 1.11.1.21). Catalysed by catalase-peroxidase: katG (G5V57_23765), katG (G5V57_25325).
L-Phenylalanine => Phenethylamine. L-Phenylalanine <=> Phenethylamine + CO2 (R00699, EC 4.1.1.28). Catalysed by aromatic-L-amino-acid/L-tryptophan decarboxylase: G5V57_12345.
Phenethylamine <=> Phenylacetaldehyde. Phenethylamine + Oxygen + H2O <=> Phenylacetaldehyde + Ammonia + Hydrogen peroxide (R02613, EC 1.4.3.4). Catalysed by monoamine oxidase: G5V57_07705, G5V57_31810.
L-Phenylalanine => L-Tyrosine. Tetrahydrobiopterin + L-Phenylalanine + Oxygen <=> Dihydrobiopterin + L-Tyrosine + H2O (R01795, EC 1.14.16.1). Catalysed by phenylalanine-4-hydroxylase: G5V57_02010, G5V57_32045.
